Organism: Roseibacterium elongatum DSM 19469 DFL-43, genome GCF_000590925.1 (Alphaproteobacteria); 18 of 24 orthologous groups of one pathway present.

- CysG, Uroporphyrinogen-III C-methyltransferase (COG0007; EC 2.1.1.107): ROSELON_RS10175 (WP_025312295.1, 243 aa), ROSELON_RS11865 (WP_025312599.1, 464 aa)
- CobF, Precorrin-2 methylase (COG2243; EC 2.1.1.130): ROSELON_RS10140 (WP_025312288.1, 242 aa), ROSELON_RS10180 (WP_025312296.1, 246 aa)
- CobJ, Precorrin-3B methylase (COG1010; EC 2.1.1.131): ROSELON_RS10145 (WP_025312289.1, 250 aa)
- CobM, Precorrin-4 methylase (COG2875; EC 2.1.1.133;EC 2.1.1.271): ROSELON_RS10165 (WP_025312293.1, 264 aa)
- CobK, Precorrin-6x reductase (COG2099; EC 1.3.1.54): ROSELON_RS10150 (WP_025312290.1, 251 aa)
- CobL, Precorrin-6B methylase 1 (COG2241; EC 2.1.1.132): ROSELON_RS10155 (WP_025312291.1, 399 aa)
- CobL, Precorrin-6B methylase 2 (COG2242; EC 2.1.1.132): ROSELON_RS10155 (WP_025312291.1, 399 aa)
- CobH, Precorrin-8X methylmutase CbiC/CobH (COG2082; EC 5.4.99.61): ROSELON_RS10135 (WP_025312287.1, 209 aa)
- CobB, Cobyrinic acid a,c-diamide synthase (COG1797; EC 6.3.5.9;EC6.3.5.11): ROSELON_RS10055 (WP_084613873.1, 447 aa), ROSELON_RS10170 (WP_025312294.1, 443 aa)
- CobN, Cobalamin biosynthesis protein CobN, Mg-chelatase (COG1429; EC 6.6.1.2): ROSELON_RS05165 (WP_156945831.1, 1198 aa)
- CobT2, Cobalamin biosynthesis cobaltochelatase CobT subunit (COG4547; EC 6.6.1.2): ROSELON_RS15935 (WP_025313302.1, 625 aa)
- PduO, Cob(II)alamin adenosyltransferase (COG2096; EC 2.5.1.17): ROSELON_RS10070 (WP_051508393.1, 188 aa)
- CobQ, Cobyric acid synthase (COG1492; EC 6.3.5.10): ROSELON_RS10075 (WP_156946008.1, 504 aa), ROSELON_RS10080 (WP_025312279.1, 484 aa)
- CbiB, Cobalamin biosynthesis protein CobD/CbiB (COG1270; EC 6.3.1.10): ROSELON_RS10235 (WP_025312307.1, 313 aa)
- CobU, Adenosyl cobinamide kinase/adenosyl cobinamide phosphate guanylyltransferase (COG2087; EC 2.7.7.62;EC 2.7.1.156): ROSELON_RS01835 (WP_025310751.1, 185 aa), ROSELON_RS10085 (WP_025312280.1, 173 aa)
- CobS, Cobalamin synthase CobS (adenosylcobinamide-GDP ribazoletransferase) (COG0368; EC 2.7.8.26): ROSELON_RS10095 (WP_025312282.1, 256 aa)
- CobT, NaMN:DMB phosphoribosyltransferase (COG2038; EC 2.4.2.21): ROSELON_RS10090 (WP_025312281.1, 335 aa)
- CbiZ, Adenosylcobinamide hydrolase (COG1865; EC 3.5.1.90): ROSELON_RS04720 (WP_025311278.1, 223 aa)
Not found in this genome: BtuR (COG2109), CobY (COG2266), CbiK (COG4822), SirB (COG2138), CbiG (COG2073), CbiD (COG1903)

Pathway or system: Cobalamine/B12 biosynthesis.
